Regulon: LOC103319683 targets
Species: Prunus mume
Database: PlantRegMap
Method: promoter motif matches that lie in conserved elements or pass the FunTFBS conservation filter

Targets with a functional binding site (FunTFBS) (30):
LOC103337987, LOC103329662, LOC103342715, LOC103331584, LOC103320852, LOC103341220, LOC103318954, LOC103342175, LOC103323457, LOC103338501, LOC107881731, LOC103320337, LOC103322106, LOC103326969, LOC103334191, LOC103337858, LOC103328301, LOC103338138, LOC107881206, LOC103341384, LOC103324418, LOC103331933, LOC103321218, LOC103319430, LOC103323960,
LOC103320952, LOC103333597, LOC103334750, LOC103342717, LOC103343808

Targets with a motif in a conserved element (216):
LOC103330060, LOC103323801, LOC103322926, LOC103332675, LOC103326115, LOC103320108, LOC103329959, LOC103335798, LOC103321882, LOC103341442, LOC103333566, LOC103341728, LOC103338001, LOC103332630, LOC103344675, LOC103344543, LOC103344035, LOC103340775, LOC103331983, LOC103342352, LOC103329250, LOC103331992, LOC103334090, LOC103326394, LOC103334954,
LOC103324899, LOC103330581, LOC103328229, LOC103339808, LOC103320475, LOC103336533, LOC103323751, LOC103334870, LOC103321785, LOC103340763, LOC103343475, LOC103327642, LOC103334965, LOC103323003, LOC103331829, LOC103324187, LOC103332256, LOC103333758, LOC103332871, LOC103339117, LOC103333836, LOC103319864, LOC103332273, LOC103320661, LOC103320116,
LOC103340741, LOC103323480, LOC103334973, LOC103328146, LOC103333569, LOC103333469, LOC103324360, LOC103322102, LOC103325385, LOC103323752, LOC103322486, LOC103335255, LOC103324705, LOC103321631, LOC103337530, LOC103322140, LOC103340739, LOC103333600, LOC103319689, LOC103322789, LOC103342009, LOC103344674, LOC103321425, LOC103325119, LOC103318900,
LOC103334955, LOC103334173, LOC103333806, LOC103342946, LOC103322846, LOC103329960, LOC103327372, LOC103321597, LOC103324825, LOC103320504, LOC103333818, LOC103333381, LOC103331316, LOC103338317, LOC103328027, LOC103323222, LOC103328252, LOC103332839, LOC103321866, LOC103321227, LOC103328783, LOC103323978, LOC103323246, LOC103335901, LOC103318671,
LOC103334853, LOC103329927, TRNAM-CAU, LOC103339007, LOC103327194, LOC103327921, LOC103321461, LOC103334841, LOC103321725, LOC103323007, LOC103329365, LOC103329407, LOC103343836, LOC103330858, LOC103329007, LOC103332988, LOC103324946, LOC103338308, LOC103338743, LOC103338279, LOC103326288, LOC103325319, LOC103333302, LOC103327615, LOC103320715,
LOC103341515, LOC103327675, LOC107880403, LOC103323124, LOC103329667, LOC103332438, LOC103322091, LOC103328585, LOC103332046, LOC103318891, LOC107880549, LOC103331727, LOC103338303, LOC103326232, LOC103338971, LOC107880983, LOC103319844, LOC107880786, LOC103340352, LOC103329852, LOC103321766, LOC103338305, LOC103320649, LOC103335800, LOC103331216,
LOC103337492, LOC103325710, LOC103320059, LOC103339542, LOC103319359, LOC103332281, LOC103340190, LOC103323214, LOC103331239, LOC103323034, LOC103322972, LOC103332570, LOC103323204, LOC103329249, LOC103321397, LOC103322520, LOC103340933, LOC103335251, LOC103329539, LOC103342995, LOC103332837, LOC103340393, LOC103338244, LOC103340250, LOC103330806,
LOC103334797, LOC103337931, LOC103336036, LOC103327228, LOC103341434, LOC103324956, LOC103333353, LOC103335679, LOC103343476, LOC103332745, LOC103334307, LOC103338690, LOC103319597, LOC103332228, LOC103326829, LOC103331814, LOC103326399, LOC103332788, LOC103323742, LOC103343837, LOC103319614, LOC103335723, LOC103324311, LOC103324907, LOC103329724,
LOC103321700, LOC103336084, LOC103329762, TRNAT-UGU, LOC103335076, LOC103321786, LOC103340774, TRNAS-GCU, LOC103321726, LOC103327659, LOC103343514, LOC103319119, LOC103337776, LOC103338243, LOC103326263, LOC103326984
